# O-Antigen nucleotide sugar biosynthesis - Listeria seeligeri
KEGG pathway lsg00541
Organism: Listeria seeligeri (Prokaryotes > Bacteria > Bacilli > Listeria)
The steps and any description are KEGG's general ones. This genome's genes are matched to them by orthology.
Class: Metabolism > Glycan biosynthesis and metabolism

[dTDP-L-Rha biosynthesis, Glc-1P => dTDP-L-Rha (module M00793, complete in this genome)]
Step 1: D-Glucose 1-phosphate => dTDP-glucose. dTTP + D-Glucose 1-phosphate <=> Diphosphate + dTDP-glucose (R02328, EC 2.7.7.24). Catalysed by glucose-1-phosphate thymidylyltransferase: rmlA (lse_0971).
Step 2: dTDP-glucose => dTDP-4-oxo-6-deoxy-D-glucose. dTDP-glucose <=> dTDP-4-oxo-6-deoxy-D-glucose + H2O (R06513, EC 4.2.1.46). Catalysed by dTDP-glucose 4,6-dehydratase: rfbB (lse_0973).
Step 3: dTDP-4-oxo-6-deoxy-D-glucose <=> dTDP-4-dehydro-beta-L-rhamnose (R06514, EC 5.1.3.13). Catalysed by dTDP-4-dehydrorhamnose 3,5-epimerase: rmlC (lse_0972).
Step 4: dTDP-4-dehydro-beta-L-rhamnose => dTDP-L-rhamnose. dTDP-L-rhamnose + NADP+ <=> dTDP-4-dehydro-beta-L-rhamnose + NADPH + H+ (R02777, EC 1.1.1.133). Catalysed by dTDP-4-dehydrorhamnose reductase: rmlD (lse_0974).

[Further reactions]
  GDP-4-dehydro-6-deoxy-D-mannose => GDP-4-amino-4,6-dideoxy-alpha-D-mannose. GDP-4-amino-4,6-dideoxy-alpha-D-mannose + 2-Oxoglutarate <=> GDP-4-dehydro-6-deoxy-D-mannose + L-Glutamate (R10460, EC 2.6.1.102). Catalysed by perosamine synthetase: lse_1138.
  UDP-N-acetyl-alpha-D-glucosamine <=> UDP-N-acetyl-D-mannosamine (R00420, EC 5.1.3.14). Catalysed by UDP-N-acetylglucosamine 2-epimerase (non-hydrolysing): lse_2438.
  D-Glucose 1-phosphate <=> UDP-glucose. UTP + D-Glucose 1-phosphate <=> Diphosphate + UDP-glucose (R00289, EC 2.7.7.9). Catalysed by UTP--glucose-1-phosphate uridylyltransferase: galU (lse_0968).
  N-Acetyl-alpha-D-glucosamine 1-phosphate => UDP-N-acetyl-alpha-D-glucosamine. UTP + N-Acetyl-alpha-D-glucosamine 1-phosphate <=> Diphosphate + UDP-N-acetyl-alpha-D-glucosamine (R00416, EC 2.7.7.23). Catalysed by bifunctional UDP-N-acetylglucosamine pyrophosphorylase / glucosamine-1-phosphate N-acetyltransferase: lse_0176.

[Other genes on the map]
  galE (lse_2377): UDP-glucose 4-epimerase [K01784; EC 5.1.3.2]
  manA (lse_2099): mannose-6-phosphate isomerase [K01809; EC 5.3.1.8]
  lse_0766: phosphoglucomutase/phosphomannomutase family protein [K01840; EC 5.4.2.8]

[Modules complete in this genome]
  dTDP-L-Rha biosynthesis, Glc-1P => dTDP-L-Rha (M00793)
